EMBL GEMs Paenibacillus assamensis DSM 18201, a genome-scale metabolic model of Paenibacillus assamensis DSM 18201: subsystems with one or two reactions
The model file names no subsystems; reactions are grouped by the subsystem or pathway that their identifiers have in BiGG, VMH, KEGG or MetaCyc, so a group may be only a fragment of its pathway.

- (R)-Propane-1,2-diol -> H2O + Propanal in the cytosol. R Propane 1 2 diol dehydratase, no gene assigned.
Subsystem: 1 2 Propanediol Catabolism

- (R)-3-Hydroxyoctanoyl-[acyl-carrier protein] + CoA <-> Acyl carrier protein + (R)-Hydroxyoctanoyl-CoA in the cytosol. 3 Hydroxyacyl ACPCoA Transacylase, no gene assigned.
- 3-Oxooctanoyl-CoA + H+ + NADPH <-> NADP+ + (R)-Hydroxyoctanoyl-CoA in the cytosol. 3R  3 Hydroxyacyl CoANADP oxidoreductase (EC 1.1.1.36), no gene assigned.
Subsystem: PHAs Metabolism

- (S)-2-Acetolactate + H+ -> CO2 + R Acetoin in the cytosol. Acetolactate decarboxylase (EC 4.1.1.5), no gene assigned.
Subsystem: Carbohydrate Metabolism

- Crotonoyl-CoA + H+ + NADH -> Butanoyl-CoA + NAD+ in the cytosol. Acyl-CoA dehydrogenase (butanoyl-CoA) (EC 1.3.99.2), encoded by WP_028596310.1.
- ATP + CoA + Tetradecanoate (n-C14:0) -> AMP + Diphosphate + Tetradecanoyl-CoA (n-C14:0CoA) in the cytosol. Fatty acid  CoA ligase  tetradecanoate, encoded by WP_028596309.1 or WP_084509186.1.
Subsystem: Fatty Acid Degradation

- Acyl carrier protein + H2O -> Apoprotein + H+ + Pantetheine 4'-phosphate in the cytosol. [acyl-carrier-protein] phosphodiesterase (EC 3.1.4.14), encoded by WP_028594175.1 or WP_028595001.1.
Subsystem: Vitamins & Cofactor Biosynthesis

- ATP + CoA + Propionate (n-C3:0) -> AMP + Propanoyl-CoA + Diphosphate in the cytosol. Acetyl-CoA synthase (propionate) (EC 6.2.1.17), encoded by WP_028595760.1.
- ATP + Bicarbonate + Propanoyl-CoA -> ADP + H+ + (S)-Methylmalonyl-CoA + Phosphate in the cytosol. Propionyl-CoA carboxylase (EC 6.4.1.3), no gene assigned.
Subsystem: Propanoate metabolism

- AMP + Inorganic triphosphate <-> ADP + Diphosphate in the cytosol. Adenylate kinase (Inorganic triphosphate) (EC 2.7.4.3), encoded by WP_028595149.1.
- ATP + Ammonium + UTP -> ADP + CTP + 2 H+ + Phosphate in the cytosol. CTP synthase  NH3 (EC 6.3.4.2), encoded by WP_028594967.1.
Subsystem: Nucleotide Metabolism

- DAMP + DATP <-> 2 DADP in the cytosol. Adenylate kinase (d form), encoded by WP_028595149.1.
- ATP + H+ + Sulfate -> Adenosine 5'-phosphosulfate + Diphosphate in the cytosol. Sulfate adenylyltransferase (EC 2.7.7.4), encoded by WP_028595160.1.
Subsystem: Nucleotides

- 5-amino-1-(5-phospho-D-ribosyl)imidazole + H2O -> 4-Amino-5-hydroxymethyl-2-methylpyrimidine + Glycolaldehyde + 0.5 O2 + Phosphate in the cytosol. 4 amino 5 hydroxymethyl 2 methylpyrimidine synthetase, encoded by WP_084509142.1.
- Dethiobiotin + 2 Sulfur -> Biotin + H+ + Hydrogen sulfide in the cytosol. Biotin synthase (EC 2.8.1.6), encoded by WP_028594726.1.
Subsystem: Coenzymes and prosthetic groups

- 5-amino-1-(5-phospho-D-ribosyl)imidazole + ATP + CO2 + H2O -> 5-amino-1-(5-phospho-D-ribosyl)imidazole-4-carboxylate + ADP + 2 H+ + Phosphate in the cytosol. Phosphoribosylaminoimidazole carboxylase  ATP dependent, encoded by WP_028594841.1 and WP_084509153.1.
Subsystem: Purine metabolism (De novo)

- Formaldehyde + H2O + NAD+ -> Formate + 2 H+ + NADH in the cytosol. Aldehyde dehydrogenase  formaldehyde  NAD (EC 1.2.1.46), encoded by WP_028595971.1 or WP_028596586.1.
Subsystem: Redox Metabolism

- H2O + Cellobiose -> 2 D-Glucose in the cytosol. Beta-glucosidase (EC 3.2.1.74), encoded by WP_084509067.1.
- H2O + Maltose -> 2 D-Glucose in the cytosol. Alpha glucosidase (EC 3.2.1.20), encoded by WP_051217369.1.
Subsystem: Starch and sucrose metabolism

- H2O + NAD+ + Benzaldehyde -> 2 H+ + NADH + Benzoate in the cytosol. Benzaldehyde dehydrogenase (EC 1.2.1.29), encoded by WP_036604261.1.
- H2O + NAD+ + 4-Hydroxybenzaldehyde -> 4-Hydroxybenzoate + 2 H+ + NADH in the cytosol. VNDH 2 (EC 1.2.1.64), encoded by WP_036604261.1.
Subsystem: Aromatic Compound degradation

- 2 H2O + Cellulose (n=6 repeating units) -> 3 Cellobiose in the cytosol. Celluase, no gene assigned.
Subsystem: Cellulose Metabolism

- H2O + Choline sulfate -> Choline + H+ + Sulfate in the cytosol. CHOLINE-SULFATASE-RXN (EC 3.1.6.6), encoded by WP_028596358.1.
Subsystem: Alternate Carbon and Nitrogen source, Amines and Polyamines Metabolism

- Hydrogen sulfide + L-Serine -> L-Cysteine + H2O in the cytosol. L-cysteine (EC 4.2.1.22), encoded by WP_028593087.1.
- Glycine + H+ + Lipoylprotein -> CO2 + S Aminomethyldihydrolipoylprotein in the cytosol. Glycine-cleavage complex (EC 1.4.4.2), no gene assigned.
Subsystem: Glycine, serine and threonine metabolism

- D-Alanine + H2O + O2 -> Hydrogen peroxide + Ammonium + Pyruvate in the cytosol. D amino acid oxidase (EC 1.4.3.3), encoded by WP_051217233.1.
Subsystem: Other Amino Acid Metabolism

- 2-Dehydro-3-deoxy-D-gluconate [extracellular space] + H+ [extracellular space] <-> 2-Dehydro-3-deoxy-D-gluconate [cytosol] + H+ [cytosol]. 2-dehydro-3-deoxy-D-gluconate transport via proton symport, reversible, no gene assigned.
- H+ [extracellular space] + D-Sorbitol [extracellular space] -> H+ [cytosol] + D-Sorbitol [cytosol]. D sorbitol transport in via proton symport, encoded by WP_028595889.1.
Subsystem: Secondary transporters

- Dihydroneopterin -> Glycolaldehyde + 2 Amino 4 hydroxy 6 hydroxymethyl 7 8 dihydropteridine in the cytosol. Dihydroneopterin aldolase, encoded by WP_028595172.1.
Subsystem: Folate biosynthesis

- (S)-Dihydroorotate + Menaquinone 6 <-> Orotate + Menaquinol 6 in the cytosol. DHORD3 (EC 1.3.3.1), encoded by WP_028596275.1.
Subsystem: UTP/CTP de novo Synthesis

- GTP + 3 H2O -> Formate + 2 H+ + Diphosphate + 2 5 Diamino 6 hydroxy 4 5 phosphoribosylamino pyrimidine in the cytosol. GTP cyclohydrolase II, encoded by WP_028593484.1.
- H+ + H2O + 2 5 Diamino 6 hydroxy 4 5 phosphoribosylamino pyrimidine -> 5-Amino-6-(5'-phosphoribosylamino)uracil + Ammonium in the cytosol. Diaminohydroxyphosphoribosylaminopyrimidine deaminase, encoded by WP_084508892.1.
Subsystem: Riboflavin metabolism

- ATP + 9 CoA + 7 FAD + 8 H2O + 8 NAD+ + Octadecenoate (n-C18:1) -> 9 Acetyl-CoA + AMP + 7 FADH2 + 8 H+ + 8 NADH + Diphosphate in the cytosol. FAO10, no gene assigned.
- 3 H+ + Malonyl-CoA + 2 NADPH + Octadecanoate (n-C18:0) -> CO2 + CoA + H2O + 2 NADP+ + Arachidic acid in the cytosol. FAS200, no gene assigned.
Subsystem: Fatty Acid Metabolism

- 2 Fe3+ [extracellular space] + Ubiquinol [cytosol] -> 2 Fe2+ [extracellular space] + 2 H+ [extracellular space] + Ubiquinone [cytosol]. Quinon:iron(III) oxidoreductase, no gene assigned.
- 2 Flavodoxin reduced + H+ + NADH + 2 NADP+ <-> 2 Flavodoxin semi oxidized + NAD+ + 2 NADPH in the cytosol. Flavodoxin : nadp reductase, no gene assigned.
Subsystem: Energy Metabolism

- NADP+ + Reduced ferredoxin <-> H+ + NADPH + Oxidized ferredoxin in the cytosol. FRDO (EC 1.18.1.2), no gene assigned.
- D-Lactate + Menaquinone 6 -> Pyruvate + Menaquinol 6 in the cytosol. LDH D1, no gene assigned.
Subsystem: Respiratory chain

- D-Galactarate [extracellular space] + H+ [extracellular space] <-> D-Galactarate [cytosol] + H+ [cytosol]. D-galactarte transport via proton symport, reversible, no gene assigned.
Subsystem: Putative Transporters

- 5,6,7,8-Tetrahydrofolate + S Aminomethyldihydrolipoylprotein -> 5,10-Methylenetetrahydrofolate + Ammonium + Dihydrolipolprotein in the cytosol. Glycine cleavage complex (EC 2.1.2.10), encoded by WP_084508972.1.
Subsystem: One carbon pool by folate

- H2O + Tryptophanyl-beta-D-glucuronide -> D-Glucuronate + H+ + L-Tryptophan in the cytosol. Beta-glucuronidase (tryptophanyl), no gene assigned.
- L-Tryptophan + UDP-D-glucuronate <-> UDP + Tryptophanyl-beta-D-glucuronide in the cytosol. Glucuronosyltransferase (tryptophanyl), no gene assigned.
Subsystem: Galactose metabolism

- ATP + (R)-Glycerate -> 3-Phospho-D-glycerate + ADP + H+ in the cytosol. Glycerate kinase (EC 2.7.1.31), encoded by WP_028594055.1 or WP_028596697.1.
- Glyoxylate + H+ + NADH -> Glycolate + NAD+ in the cytosol. Glycolate dehydrogenase (NAD) (EC 1.1.1.79), encoded by WP_028593163.1.
Subsystem: Glyoxylate Metabolism

- 1124 H2O + Glycogen (n=1500 repeat units) (glc alpha 1,4/6 glc) -> 750 D-Glucose + 375 Maltose in the extracellular space. Glycogen hydrolysis by samylases, encoded by WP_028596554.1.
Subsystem: Glycogen Metabolism

- (R)-S-Lactoylglutathione <-> Reduced glutathione + Methylglyoxal in the cytosol. Glyoxalase I; Ni-dependent (EC 4.4.1.5), encoded by WP_028593108.1.
Subsystem: Calvin cycle/Pentose phosphate pathway

- 2 Reduced glutathione + Hydrogen peroxide -> Oxidized glutathione + 2 H2O in the cytosol. Glutathione peridoxase (EC 1.11.1.9), encoded by WP_028593379.1.
Subsystem: Glutathione metabolism

- 2-Hydroxyhepta-2-4-dienedioate <-> 2-Oxohept-3-ene-1,7-dioate in the cytosol. 2-hydroxyhepta-2,4-diene-1,7-dioate isomerase, encoded by WP_051217591.1.
Subsystem: Tyrosine metabolism

- Acetyl-CoA + 20 H+ + 7 Malonyl-CoA + 14 NADPH -> 7 CO2 + 8 CoA + 6 H2O + Hexadecanoate (n-C16:0) + 14 NADP+ in the cytosol. B-ketoacyl synthetase (palmitate, n-C16:0) (EC 2.3.1.85), encoded by (WP_028595616.1 and WP_028595620.1) or (WP_028594719.1 and WP_028595616.1 and WP_028595618.1 and WP_028595619.1 and WP_028596423.1).
Subsystem: Fatty acid elongation

- ATP [cytosol] + H2O [cytosol] + L-Lysine [extracellular space] -> ADP [cytosol] + H+ [cytosol] + L-Lysine [cytosol] + Phosphate [cytosol]. L-lysine transport via ABC system (EC 3.6.3.21), encoded by WP_028593366.1.
Subsystem: ATP-driven transport

- H+ + Nicotinate + 5-Phospho-alpha-D-ribose 1-diphosphate -> Nicotinate D-ribonucleotide + Diphosphate in the cytosol. NAPRTase (EC 2.4.2.11), encoded by WP_028595382.1.
Subsystem: Nicotinate and nicotinamide metabolism

- ATP + IDP -> ADP + ITP in the cytosol. Nucleoside diphosphate kinase  ATPIDP (EC 2.7.4.6), encoded by WP_028593534.1.
Subsystem: Purine metabolism

- ATP + H2O -> ADP + H+ + Phosphate in the cytosol. Nucleoside-triphosphatase (ATP) (EC 3.6.4.9), encoded by WP_028595729.1 or WP_028595891.1 or WP_084509220.1.
- ATP + H2O -> ADP + H+ + Phosphate in the cytosol. ATP maintenance requirement (EC 3.6.1.15, 3.6.1.3, 3.6.1.5), spontaneous (no gene).
Subsystem: Biomass and maintenance functions

- H+ + Oxalate -> CO2 + Formate in the cytosol. Oxalate decarboxylase (EC 4.1.1.2), encoded by WP_036605610.1 or WP_051217331.1.
Subsystem: Photorespiration/Glyoxylate Degredation

- Phenylacetic acid [extracellular space] <-> Phenylacetic acid [periplasm]. Phenylacetic acid transport via outer membrane porin, encoded by WP_028594150.1.
Subsystem: Aromatic Acid Breakdown

- H+ [extracellular space] + Ribitol [extracellular space] -> H+ [cytosol] + Ribitol [cytosol]. Ribitol transport in via proton symporter, no gene assigned.
- NAD+ + Ribitol <-> H+ + NADH + D-Ribulose in the cytosol. Ribitol dehydrogenase (EC 1.1.1.56), encoded by WP_028593977.1.
Subsystem: Pentose and glucuronate interconversions

- Pyruvate + L-Serine <-> L-Alanine + Hydroxypyruvate in the cytosol. Serine-pyruvate aminotransferase (EC 2.6.1.51), no gene assigned.
Subsystem: Alanine, aspartate and glutamate metabolism

- H+ + NADPH + Succinyl-CoA <-> CoA + NADP+ + Succinic semialdehyde in the cytosol. Succinyl-coA reductase (NADPH) (EC 1.2.1.76), encoded by WP_036604261.1.
Subsystem: Oxidoreduction of electron transfer metabolites

- ATP [cytosol] + H2O [cytosol] + Succinate [extracellular space] -> ADP [cytosol] + H+ [cytosol] + Phosphate [cytosol] + Succinate [cytosol]. Succinate transport via ABC system, encoded by WP_028595013.1.
Subsystem: SUCC transport

- Succinate [cytosol] + Fumarate [extracellular space] <-> Fumarate [cytosol] + Succinate [extracellular space]. Succinate:fumarate antiporter, encoded by WP_028593918.1 or WP_028594850.1.
Subsystem: FUM transport

- ATP [cytosol] + H2O [cytosol] + Sucrose [extracellular space] -> ADP [cytosol] + H+ [cytosol] + Phosphate [cytosol] + Sucrose [cytosol]. Sucrose transport in via ABC transport, no gene assigned.
Subsystem: SUC transport

- DTDP-L-rhamnose + NADP+ <-> DTDP-4-dehydro-6-deoxy-L-mannose + H+ + NADPH in the cytosol. DTDP-4-dehydrorhamnose reductase (EC 1.1.1.133), encoded by WP_028593303.1.
Subsystem: Lipopolysaccharide biosynthesis

- Hydrogen peroxide + Reduced thioredoxin -> 2 H2O + Oxidized thioredoxin in the cytosol. Hydrogen peroxide reductase (thioredoxin) (EC 1.11.1.16), encoded by (WP_028593432.1 and WP_028594042.1) or (WP_028594075.1 and WP_028594743.1) or (WP_028594743.1 and WP_028596647.1).
Subsystem: Cofactor and Prosthetic Group Metabolism

- 2-Oxoglutarate + L-Tryptophan <-> L-Glutamate + Indolepyruvate in the cytosol. Tryptophan transaminase (EC 2.6.1.27), encoded by WP_028593028.1 or WP_028593742.1 or WP_028593945.1 or WP_028594360.1 or WP_051217171.1.
Subsystem: Tryptophan metabolism

- H2O + UDP-N-acetyl-D-glucosamine -> N-Acetyl-D-mannosamine + H+ + UDP in the cytosol. UDP-N-acetyl-D-glucosamine 2-epimerase (Hydrolysis) (EC 5.1.3.7), encoded by WP_028593847.1 or WP_028594129.1.
Subsystem: Aminosugar metabolism